Organism: Caproiciproducens NJN-50, genome GCF_004103755.1 (Clostridia); 2 of 3 orthologous groups of one pathway present.

- ThrB, Homoserine kinase (COG0083; EC 2.7.1.39): EQM14_RS05590 (WP_128742030.1, 298 aa)
  L-homoserine + ATP = O-phospho-L-homoserine + ADP + H(+)
- ThrC, Threonine synthase (COG0498; EC 4.2.3.1): EQM14_RS07325 (WP_128742336.1, 499 aa)
  O-phospho-L-homoserine + H2O = L-threonine + phosphate
Not found in this genome: SrkA (COG2334)

Pathway or system: Threonine biosynthesis.
